Organism: Eragrostis curvula
Source: MapMan bin assignment (PLAZA 5.0)

Subgroup 1 (6):
EJB05_10387 EJB05_35249 EJB05_35250 EJB05_35251 EJB05_39835 EJB05_39838

EEF1B eEF1A-GDP-recycling complex (9):
EJB05_01033, EJB05_10709, EJB05_11271, EJB05_11288, EJB05_29644, EJB05_41314, EJB05_50700, EJB05_56736, EJB05_57004

MapMan bin: Protein biosynthesis > translation elongation > eEF1 aminoacyl-tRNA binding factor activity
Identifier: 17.5.1
Parent bin: Protein biosynthesis > translation elongation
Child terms with annotated genes: Protein biosynthesis > translation elongation > eEF1 aminoacyl-tRNA binding factor activity > aminoacyl-tRNA binding factor (eEF1A) (6); Protein biosynthesis > translation elongation > eEF1 aminoacyl-tRNA binding factor activity > eEF1B eEF1A-GDP-recycling complex (9)
